L-threonine biosynthesis in Bipolaris maydis C5

Class: Amino-acid biosynthesis. Proteins placed by automatic annotation (unreviewed entries).

Sub-pathway: L-threonine from L-aspartate
Step 2 of 5: aspartate-semialdehyde dehydrogenase (EC 1.2.1.11). Genes: COCHEDRAFT_1138592 (M2U829)
  L-aspartate 4-semialdehyde + phosphate + NADP(+) = 4-phospho-L-aspartate + NADPH + H(+) [RHEA:24284]
Step 3 of 5: homoserine dehydrogenase (EC 1.1.1.3). Genes: COCHEDRAFT_1022662 (M2UMK7)
  L-homoserine + NADP(+) = L-aspartate 4-semialdehyde + NADPH + H(+) [RHEA:15761]
Step 4 of 5: homoserine kinase (EC 2.7.1.39). Genes: COCHEDRAFT_99593 (M2TDH4)
  L-homoserine + ATP = O-phospho-L-homoserine + ADP + H(+) [RHEA:13985]
Step 5 of 5: threonine synthase (EC 4.2.3.1). Genes: COCHEDRAFT_1224568 (M2UU79)
  O-phospho-L-homoserine + H2O = L-threonine + phosphate [RHEA:10840]
